DUMP biosynthesis in Novosphingobium nitrogenifigens DSM 19370

Class: Pyrimidine metabolism. Proteins placed by automatic annotation (unreviewed entries).

Sub-pathway: dUMP from dCTP (dUTP route)
Step 1 of 2: dCTP deaminase (EC 3.5.4.13). Genes: dcd (Y88_2024, F1Z5P0)
  dCTP + H2O + H(+) = dUTP + NH4(+) [RHEA:22680]
Step 2 of 2: dUTP diphosphatase (EC 3.6.1.23). Genes: dut (Y88_2272, F1Z651)
  dUTP + H2O = dUMP + diphosphate + H(+) [RHEA:10248]
